Protein modification > phosphorylation > protein aspartate phosphatase superfamily > FCP phosphatase families > subcluster E phosphatase
Allium sativum, MapMan bin assignment (PLAZA 5.0)

Identifier: 18.4.26.1.3
Parent bin: Protein modification > phosphorylation > protein aspartate phosphatase superfamily > FCP phosphatase families

Genes assigned to this bin (3):
- Asa4G00156
- Asa8G01460
- Asa0G04153
